Fli1
Organism: Rattus norvegicus (translated from human by orthology)
Identifier: F7FFL9

Regulation collected from pathway and interaction resources:
1. Prkcd inhibits Fli1 [PhosphoSite, REACH, RLIMS-P, SIGNOR, Sparser, iPTMnet; PMID 19158279, 21321929, 22591006, 24058639, 25707716, 22829238, 24708674, 26055516]
2. Creb1 (Cyclic AMP-responsive element-binding protein 1) activates Fli1 [SPIKE; PMID 20864035]
3. Ep300 activates Fli1 [SIGNOR; PMID 24058639]
4. Hdac1 (Histone deacetylase 1) activates Fli1 [SIGNOR; PMID 24058639]
5. Kat2b acts on Fli1 [BioGRID, iPTMnet; PMID 17884818]
6. Klf1 inhibits Fli1 [HPRD, SIGNOR, Wang; PMID 12556498]
7. Signalling regulators without a cited paper, each activates Fli1: Tgfb1 [Wang]
8. Signalling regulators without a cited paper, each acts on Fli1: Tgfbr2 [PhosphoPoint]
9. Fli1 induces transcription of Fli1 [ExTRI, NTNU.Curated, TRRUST, DoRothEA confidence D; PMID 10975680, 11991951, 12556498, 16206264, 16829517, 17606295, 17720906, 19001092, 19829305, 20110178, 24058639, 24727028, 9764825, 9858537]
10. Spi1 induces transcription of Fli1 [ExTRI, GEREDB, PAZAR, RegNetwork, SIGNOR, TFactS, TRED, TRRUST, DoRothEA confidence A; PMID 10523830, 23056458, 9858537]
11. A6HTZ6 induces transcription of Fli1 [ExTRI, NTNU.Curated, TRRUST, DoRothEA confidence D; PMID 17606295, 19829305]
12. Ets1 induces transcription of Fli1 [ARACNe-GTEx, ExTRI, NTNU.Curated, PAZAR, TRRUST, DoRothEA confidence A; PMID 11991951, 19829305]
13. Etv6 induces transcription of Fli1 [ExTRI, GOA, NTNU.Curated; PMID 17606295, 19829305]
14. Ets2 induces transcription of Fli1 [ExTRI, HOCOMOCO, NTNU.Curated, RegNetwork, TRED, TRRUST, DoRothEA confidence A; PMID 19829305]
15. Etv2 induces transcription of Fli1 [ExTRI, SIGNOR; PMID 24727028]
16. Foxp3 regulates transcription of Fli1 [HTRIdb; PMID 20554955]
17. Gata1 (Erythroid transcription factor) induces transcription of Fli1 [HOCOMOCO, SIGNOR, TRRUST, DoRothEA confidence C; PMID 10523830]
18. Lmo2 induces transcription of Fli1 [NTNU.Curated; PMID 20676125]
19. Binding partners, no direction known: Erg [HPRD, InnateDB; PMID 9681824]; Etv6 [HPRD, Lit-BM-17; PMID 9651344]; Smad9 [HPRD, SPIKE; PMID 15231748, 16189514]